Organism: Streptomyces cadmiisoli. Proteins placed by automatic annotation (unreviewed entries).

Sub-pathway: sirohydrochlorin from precorrin-2
Step 1 of 1: precorrin-2 dehydrogenase (EC 1.3.1.76). Genes: cobA (DN051_30910, A0A2Z4J658)
  precorrin-2 + NAD(+) = sirohydrochlorin + NADH + 2 H(+) [RHEA:15613]

Pathway: siroheme biosynthesis (porphyrin-containing compound metabolism) in Streptomyces cadmiisoli.
